EMBL GEMs Pseudodesulfovibrio piezophilus C1TLV30 type strain C1TLV30: Nucleotide Metabolism
Organism: Pseudodesulfovibrio piezophilus C1TLV30 type strain C1TLV30
6 reactions and 6 genes.
The model file names no subsystems; reactions are grouped by the subsystem or pathway that their identifiers have in BiGG, VMH, KEGG or MetaCyc, so a group may be only a fragment of its pathway.

1. Adenylate kinase (Inorganic triphosphate) (ADK2), EC 2.7.4.3
   AMP + Inorganic triphosphate ⇌ ADP + Diphosphate  (cytosol)
   Genes: WP_015414011.1

2. CMP deaminase (CMPDAi), EC 3.5.4.12
   CMP + H+ + H2O → Ammonium + UMP  (cytosol)
   Genes: WP_015414909.1

3. CTP synthase  NH3 (CTPS1), EC 6.3.4.2
   ATP + Ammonium + UTP → ADP + CTP + 2 H+ + Phosphate  (cytosol)
   Genes: WP_015413848.1

4. 5-Methylcytosine aminohydrolase (MCSNAH), EC 3.5.4.1
   H+ + H2O + 5-Methylcytosine ⇌ Ammonium + Thymine  (cytosol)
   Genes: WP_015413850.1

5. Nicotinamide adenine dinucleotide phosphate cyclase (NADPC)
   NADP+ → NMN + 3',5'-cyclic adenosine monophosphate-2'-phosphate  (cytosol)
   Genes: WP_015413549.1 or WP_015414020.1

6. 3',5'-cyclic adenylate-2'-phosphate 2'-phosphatase (CAMPP)
   H2O + 3',5'-cyclic adenosine monophosphate-2'-phosphate → CAMP + H+ + Phosphate  (cytosol)